Organism: Marchantia polymorpha
Source: MapMan bin assignment (PLAZA 5.0)

Genes assigned to this bin (1):
- Mapoly0038s0059

MapMan bin: Chromatin organisation > nucleosome remodeling > other chromatin remodeling activities > SSO1653-like group > chromatin remodeling factor (Mot1)
Identifier: 12.4.8.2.2
Parent bin: Chromatin organisation > nucleosome remodeling > other chromatin remodeling activities > SSO1653-like group
